EMBL GEMs Xanthomonas campestris pv campestris str ATCC 33913: Pyruvate metabolism
Organism: Xanthomonas campestris pv campestris str ATCC 33913
10 reactions and 11 genes.
The model file names no subsystems; reactions are grouped by the subsystem or pathway that their identifiers have in BiGG, VMH, KEGG or MetaCyc, so a group may be only a fragment of its pathway.

1. Acetate kinase, EC 2.7.2.15
   Acetate + ATP ⇌ Acetyl phosphate + ADP  (cytosol)
   Genes: NP_636512.1

2. Acetyl-CoA synthetase, EC 6.2.1.1
   Acetate + ATP + CoA → Acetyl-CoA + AMP + Diphosphate  (cytosol)
   Genes: NP_639399.1

3. Succinyl-CoA:acetate CoA transferase, EC 2.8.3.18
   Acetate + Succinyl-CoA ⇌ Acetyl-CoA + Succinate  (cytosol)
   Genes: NP_638934.1

4. Alcohol dehydrogenase (ethanol), EC 1.1.1.71
   Ethanol + NAD+ ⇌ Acetaldehyde + H+ + NADH  (cytosol)
   Genes: NP_638735.1

5. Aldose reductase (acetol)
   Acetol + H+ + NADPH → (S)-Propane-1,2-diol + NADP+  (cytosol)

6. Lactate racemase, EC 5.1.2.1
   L-Lactate ⇌ D-Lactate  (cytosol)

7. D-Lactaldehyde NAD+ oxidoreductase (glutathione-formylating)
   Reduced glutathione + D-Lactaldehyde + NAD+ ⇌ H+ + (R)-S-Lactoylglutathione + NADH  (cytosol)
   Genes: NP_637361.1 or NP_638735.1

8. Sodium transport out via ABC system, EC 3.6.3.15, 3.6.3.7
   ATP [cytosol] + H2O [cytosol] + Sodium [cytosol] → ADP [cytosol] + H+ [cytosol] + Phosphate [cytosol] + Sodium [extracellular space]
   Genes: NP_639307.1 and NP_639308.1

9. Oxaloacetate decarboxylase, EC 4.1.1.3
   H+ + Oxaloacetate → CO2 + Pyruvate  (cytosol)
   Genes: NP_637501.1

10. Pyruvate flavodoxin oxidoreductase, EC 1.2.7.-, 1.2.7.1
   CoA + H+ + Pyruvate + Flavodoxin (oxidized) - obsolete → Acetyl-CoA + CO2 + Flavodoxin (reduced) - obsolete  (cytosol)
   Genes: (NP_636874.1 and NP_639041.1) or (NP_637495.1 and NP_639041.1)